A KEGG organism pathway
Organism: Burkholderia savannae (Prokaryotes > Bacteria > Betaproteobacteria > Burkholderia)
Genes are placed on KEGG's reference pathway by orthology. The organism may not use every step.

## Reaction sequence 1
Step 1: D-Glucose 1-phosphate => dTDP-glucose. dTTP + D-Glucose 1-phosphate <=> Diphosphate + dTDP-glucose (R02328, EC 2.7.7.24). Catalysed by glucose-1-phosphate thymidylyltransferase: WS86_04835.
Step 2: dTDP-glucose => dTDP-4-oxo-6-deoxy-D-glucose. dTDP-glucose <=> dTDP-4-oxo-6-deoxy-D-glucose + H2O (R06513, EC 4.2.1.46). Catalysed by dTDP-glucose 4,6-dehydratase: WS86_04830.
Step 3: dTDP-4-oxo-6-deoxy-D-glucose <=> dTDP-4-dehydro-beta-L-rhamnose (R06514, EC 5.1.3.13). Catalysed by dTDP-4-dehydrorhamnose 3,5-epimerase: WS86_04840.
Step 4: dTDP-4-dehydro-beta-L-rhamnose => dTDP-L-rhamnose. dTDP-L-rhamnose + NADP+ <=> dTDP-4-dehydro-beta-L-rhamnose + NADPH + H+ (R02777, EC 1.1.1.133). Catalysed by dTDP-4-dehydrorhamnose reductase: WS86_04845.

## Further reactions
D-Glucose 1-phosphate <=> D-Glucose 6-phosphate (R08639, EC 5.4.2.2). Catalysed by phosphomannomutase / phosphoglucomutase: WS86_04935.
D-Glucose 6-phosphate <=> 1D-myo-Inositol 3-phosphate (R07324, EC 5.5.1.4). Catalysed by myo-inositol-1-phosphate synthase: WS86_29470.
1D-myo-Inositol 3-phosphate => myo-Inositol. 1D-myo-Inositol 3-phosphate + H2O <=> myo-Inositol + Orthophosphate (R01187, EC 3.1.3.25). Catalysed by myo-inositol-1(or 4)-monophosphatase: WS86_07320.
myo-Inositol => 2,4,6/3,5-Pentahydroxycyclohexanone. myo-Inositol + NAD+ <=> 2,4,6/3,5-Pentahydroxycyclohexanone + NADH + H+ (R01183, EC 1.1.1.18). Catalysed by myo-inositol 2-dehydrogenase / D-chiro-inositol 1-dehydrogenase: WS86_10910, WS86_10915.
D-Glucose => D-Glucose 6-phosphate. ATP + D-Glucose <=> ADP + D-Glucose 6-phosphate (R00299, EC 2.7.1.2). Catalysed by glucokinase: WS86_05215.

## Compounds on the reference map, across all species
D-Glucose; D-Glucose 6-phosphate; D-Glucose 1-phosphate; myo-Inositol; Streptomycin; dTDP-4-dehydro-beta-L-rhamnose; 2,4,6/3,5-Pentahydroxycyclohexanone; dTDP-glucose; Streptidine 6-phosphate; Streptomycin 6-phosphate; 1-Amino-1-deoxy-scyllo-inositol; Dihydrostreptomycin 6-phosphate; 1-Amino-1-deoxy-scyllo-inositol 4-phosphate; 1-Guanidino-1-deoxy-scyllo-inositol 4-phosphate; 1D-1-Guanidino-3-amino-1,3-dideoxy-scyllo-inositol; dTDP-L-rhamnose; dTDP-L-dihydrostreptose; 1D-myo-Inositol 3-phosphate; 1-Guanidino-1-deoxy-scyllo-inositol; 1D-1-Guanidino-1-deoxy-3-dehydro-scyllo-inositol; O-(1->4)-alpha-L-Dihydrostreptosyl-streptidine 6-phosphate; NDP-N-methyl-L-glucosamine; N1-Amidinostreptamine 6-phosphate; dTDP-4-oxo-6-deoxy-D-glucose

The pathway described above: Streptomycin biosynthesis - Burkholderia savannae
KEGG pathway bsav00521
Class: Metabolism > Biosynthesis of other secondary metabolites

Streptomycin is an aminocyclitol-aminoglycoside antibiotic produced by Streptomyces griseus. Streptomycin consists of aminocyclitol (streptidine), 6-deoxyhexose (streptose), and N-methyl-L-glucosamine moieties, which are formed by independent biosynthetic pathways. All of the moieties are derived from D-glucose. The streptidine moiety is synthesized via myo-inositol, which is then oxidized at C-1 and transaminated to give scyllo-inosamine. After phosphorylation, the compound is transamidinated by arginine. The same procedure is repeated at the C-3 position. The streptose moiety is made from D-glucose via a dTDP-glucose pathway. The exact biosynthetic route for the N-methyl-L-glucosamine moiety is unknown, though the biosynthetic gene cluster have been proposed.

## Modules complete in this genome
dTDP-L-Rha biosynthesis, Glc-1P => dTDP-L-Rha (M00793)

## Related pathways
Polyketide sugar unit biosynthesis
